Asparagine biosynthesis in Porphyrobacter LM 6

Genome GCF_001720465.1 (Alphaproteobacteria); 1 of 2 orthologous groups present.

- AsnB, Asparagine synthetase B (glutamine-hydrolyzing) (COG0367; EC 6.3.5.4): BG023_RS10125 (WP_069310343.1, 631 aa)
Not found in this genome: AsnA (COG2502)
